KBase model GCF_000022365.1: Thiamine metabolism
Organism: Thermococcus gammatolerans EJ3
5 reactions and 3 genes.
The model file names no subsystems; reactions are grouped by the subsystem or pathway that their identifiers have in BiGG, VMH, KEGG or MetaCyc, so a group may be only a fragment of its pathway.

1. ATP:4-amino-5-hydroxymethyl-2-methylpyrimidine 5-phosphotransferase (rxn02484_c0), EC 2.7.1.49
   ATP + Toxopyrimidine <-> ADP + H+ + 4-Amino-5-phosphomethyl-2-methylpyrimidine  (cytosol)
   Genes: thiD [TGAM_RS06435]

2. ATP:4-amino-2-methyl-5-phosphomethylpyrimidine phosphotransferase (rxn03108_c0), EC 2.7.4.7
   ATP + H+ + 4-Amino-5-phosphomethyl-2-methylpyrimidine <-> ADP + 4-Amino-2-methyl-5-diphosphomethylpyrimidine  (cytosol)
   Genes: thiD [TGAM_RS06435]

3. 2-methyl-4-amino-5-hydroxymethylpyrimidine-diphosphate:4-methyl-5-(2-phosphoethyl)-thiazole 2-methyl-4-aminopyridine-5-methenyltransferase (rxn02305_c0), EC 2.5.1.3
   4-Methyl-5--2-phosphoethyl-thiazole + 4-Amino-2-methyl-5-diphosphomethylpyrimidine <-> PPi + Thiamine phosphate  (cytosol)
   Genes: TGAM_RS10600 and thiD [TGAM_RS06435]

4. ATP:thiamin-phosphate phosphotransferase (rxn00438_c0), EC 2.7.4.16
   ATP + H+ + Thiamine phosphate <-> ADP + TPP  (cytosol)
   Genes: TGAM_RS02225

5. 1-Deoxy-D-xylulose-5-phosphate pyruvate-lyase (carboxylating) (rxn03909_c0), EC 2.2.1.7
   Pyruvate + H+ + Glyceraldehyde3-phosphate -> CO2 + 1-deoxy-D-xylulose5-phosphate  (cytosol)